Organism: Schaedlerella arabinosiphila. Proteins placed by automatic annotation (unreviewed entries).

Member: beta-ketoacyl-[acyl-carrier-protein] synthase III (EC 2.3.1.180). Genes: fabH (EBB54_17060, A0A3R8L1A4)
  malonyl-[ACP] + acetyl-CoA + H(+) = 3-oxobutanoyl-[ACP] + CO2 + CoA [RHEA:12080]
Member: 3-oxoacyl-[acyl-carrier-protein] reductase (EC 1.1.1.100). Genes: fabG (EBB54_17040, A0A3R8KVP8)
  a (3R)-hydroxyacyl-[ACP] + NADP(+) = a 3-oxoacyl-[ACP] + NADPH + H(+) [RHEA:17397]
Member: beta-ketoacyl-[acyl-carrier-protein] synthase I (EC 2.3.1.41); beta-ketoacyl-[acyl-carrier-protein] synthase II (EC 2.3.1.179). Genes: fabF (EBB54_17035, N2AFS4)
  a fatty acyl-[ACP] + malonyl-[ACP] + H(+) = a 3-oxoacyl-[ACP] + holo-[ACP] + CO2 [RHEA:22836]
  (9Z)-hexadecenoyl-[ACP] + malonyl-[ACP] + H(+) = 3-oxo-(11Z)-octadecenoyl-[ACP] + holo-[ACP] + CO2 [RHEA:55040]
Other members. Genes: acpP (EBB54_17055, N2AJL5), acpP (EBB54_12050, A0A3R8JT61), accB (EBB54_17030, A0A3R8KZ23)

Pathway: fatty acid biosynthesis (lipid metabolism) in Schaedlerella arabinosiphila.
